AGORA2 Pseudoalteromonas arctica MelAa3: Pentose and glucuronate interconversions
Organism: Pseudoalteromonas arctica MelAa3
3 reactions and 3 genes.
Reactions are grouped by the subsystem they have in other AGORA2 strains.

1. arabinose-5-phosphate isomerase, EC 5.3.1.13
   D-ribulose 5-phosphate(2-) <-> D-Arabinose 5-phosphate  (cytoplasm)
   Genes: CXF75_RS12440

2. L-arabinitol:NADP oxidoreductase, EC 1.1.1.21
   L-arabinitol + Nicotinamide adenine dinucleotide phosphate <-> L-arabinose + proton + Nicotinamide adenine dinucleotide phosphate - reduced  (cytoplasm)
   Genes: CXF75_RS18010

3. 2-dehydro-3-deoxygluconokinase, EC 2.7.1.178, 2.7.1.45
   2-Dehydro-3-deoxy-D-gluconate + ATP -> 2-Dehydro-3-deoxy-D-gluconate 6-phosphate + ADP + proton  (cytoplasm)
   Genes: CXF75_RS07465